Cobalamine/B12 biosynthesis in Bacillus cereus ATCC 14579

Genome GCF_000007825.1 (Bacilli); 3 of 24 orthologous groups present.

- CysG, Uroporphyrinogen-III C-methyltransferase (COG0007; EC 2.1.1.107): BC_RS07080 (WP_000521262.1, 258 aa), BC_RS10695 (WP_001014945.1, 474 aa)
  uroporphyrinogen III + 2 S-adenosyl-L-methionine = precorrin-2 + 2 S-adenosyl-L-homocysteine + H(+)
- PduO, Cob(II)alamin adenosyltransferase (COG2096; EC 2.5.1.17): BC_RS07330 (WP_000781269.1, 193 aa)
  (1) 2 cob(II)alamin + reduced [electron-transfer flavoprotein] + 2 ATP = 2 adenosylcob(III)alamin + 2 triphosphate + oxidized [electron-transfer flavoprotein] + 3 H(+). (2) 2 cob(II)yrinate a,c diamide + reduced [electron-transfer flavoprotein] + 2 ATP = 2 adenosylcob(III)yrinate a,c-diamide + 2 triphosphate + oxidized [electron-transfer flavoprotein] + 3 H(+)
- SirB, Sirohydrochlorin ferrochelatase (COG2138; EC 4.99.1.3): BC_RS07085 (WP_000648880.1, 251 aa), BC_RS10690 (WP_000676478.1, 236 aa)
  (1) Co-sirohydrochlorin + 2 H(+) = sirohydrochlorin + Co(2+). (2) Co-precorrin-2 + 3 H(+) = precorrin-2 + Co(2+)
Not found in this genome: CobF (COG2243), CobJ (COG1010), CobM (COG2875), CobK (COG2099), CobL (COG2241), CobL (COG2242), CobH (COG2082), CobB (COG1797), CobN (COG1429), CobT2 (COG4547), BtuR (COG2109), CobQ (COG1492), CbiB (COG1270), CobY (COG2266), CobU (COG2087), CobS (COG0368), CbiK (COG4822), CbiG (COG2073), CbiD (COG1903), CobT (COG2038), CbiZ (COG1865)
